Organism: Dichomitus squalens. Proteins placed by automatic annotation (unreviewed entries).

Sub-pathway: protoheme from protoporphyrin-IX
Step 1 of 1: protoporphyrin ferrochelatase (EC 4.98.1.1). Genes: BD310DRAFT_829424 (A0A4Q9NGN5)
  heme b + 2 H(+) = protoporphyrin IX + Fe(2+) [RHEA:22584]

Pathway: protoheme biosynthesis (porphyrin-containing compound metabolism) in Dichomitus squalens.
